Alanine and Aspartate Metabolism in Natranaerobius thermophilus JW NM WN LF
Subsystem of EMBL GEMs Natranaerobius thermophilus JW NM WN LF, a genome-scale metabolic model of Natranaerobius thermophilus JW NM WN LF. It holds 7 reactions and 14 genes.
The model file names no subsystems; reactions are grouped by the subsystem or pathway that their identifiers have in BiGG, VMH, KEGG or MetaCyc, so a group may be only a fragment of its pathway.

- L-Alanine <-> D-Alanine in the cytosol. Alanine racemase (EC 5.1.1.1), encoded by WP_012446793.1 or WP_012448364.1.
- L-Asparagine + H2O -> L-Aspartate + Ammonium in the cytosol. L-asparaginase (EC 3.5.1.38), encoded by WP_012449043.1.
- L-Aspartate + ATP + L-Glutamine + H2O -> AMP + L-Asparagine + L-Glutamate + H+ + Diphosphate in the cytosol. Asparagine synthase (glutamine-hydrolysing) (EC 6.3.5.4), encoded by WP_012446927.1 or WP_012447422.1 or WP_012447423.1 or WP_012447605.1 or WP_012448305.1 or WP_012448936.1.
- 2-Oxoglutarate + L-Aspartate <-> L-Glutamate + Oxaloacetate in the cytosol. Aspartate transaminase (EC 2.6.1.1), encoded by WP_012447730.1 or WP_012448281.1.
- L-Alanine + Oxaloacetate <-> L-Aspartate + Pyruvate in the cytosol. E L-alanine-alpha-keto acid aminotransferase (EC 2.6.1.12), encoded by WP_012447995.1.
- L-Aspartate + H2O + O2 -> Hydrogen peroxide + Ammonium + Oxaloacetate in the cytosol. L-aspartate oxidase (EC 1.4.3.2), encoded by WP_012448827.1.
- L-Aspartate -> Fumarate + Ammonium in the cytosol. L-aspartase (EC 4.3.1.1), encoded by WP_041367962.1.

Genes: WP_012446793.1, WP_012448364.1, WP_012449043.1, WP_012446927.1, WP_012447422.1, WP_012447423.1, WP_012447605.1, WP_012448305.1, WP_012448936.1, WP_012448827.1, WP_041367962.1, WP_012447730.1, WP_012448281.1, WP_012447995.1